Malonyl-CoA biosynthesis in Aureimonas flava

Class: Lipid metabolism. Proteins placed by automatic annotation (unreviewed entries).

Sub-pathway: malonyl-CoA from acetyl-CoA
Step 1 of 1: biotin carboxylase (EC 6.3.4.14). Genes: accC (D3218_03015, A0A3A1WSL8)
  N(6)-biotinyl-L-lysyl-[protein] + hydrogencarbonate + ATP = N(6)-carboxybiotinyl-L-lysyl-[protein] + ADP + phosphate + H(+) [RHEA:13501]
Step 1 of 1: acetyl-CoA carboxytransferase (EC 2.1.3.15). Genes: accA (D3218_15790, A0A3A1WGF0), accD (D3218_10000, A0A3A1WLX4)
  N(6)-carboxybiotinyl-L-lysyl-[protein] + acetyl-CoA = N(6)-biotinyl-L-lysyl-[protein] + malonyl-CoA [RHEA:54728]
